Carbohydrate-active enzymes of one genome, by CAZy family (locus or protein name [GenBank protein]).
Glycoside Hydrolases (GH) in 46 proteins; GlycosylTransferases (GT) in 47 proteins; Carbohydrate Esterases (CE) in 2 proteins; Carbohydrate-Binding Modules (CBM) in 9 proteins

GH1
  E4K62_00610 [QBR87330.1]
  E4K62_15055 [QBR89886.1]
GH2
  E4K62_15715 [QBR90008.1]
  E4K62_11230 [QBR89204.1]
GH3
  E4K62_02250 (fragment) [QBR87622.1]
  E4K62_02240 [QBR87620.1]
  E4K62_09685 [QBR90684.1]
GH4
  E4K62_15240 [QBR89919.1]
GH5
  E4K62_06620 [QBR88390.1]
GH6
  E4K62_02895 [QBR90554.1]
GH10
  E4K62_02100 [QBR87594.1]
GH13
  E4K62_00455 [QBR87303.1]
  E4K62_01780 (TreS) [QBR87534.1]
  E4K62_02315 (TreY) [QBR87634.1]
  E4K62_13395 [QBR89583.1]
  E4K62_10120 [QBR89011.1]
  E4K62_13025 [QBR89517.1]
GH15
  E4K62_14415 [QBR89770.1]
GH16+GH16
  E4K62_06570 [QBR88381.1]
GH20
  E4K62_16635 [QBR90799.1]
  E4K62_04240 [QBR87973.1]
GH31
  E4K62_15060 (YicI) [QBR89887.1]
GH36
  E4K62_13030 [QBR89518.1]
GH38
  E4K62_01310 [QBR87453.1]
  E4K62_14730 [QBR89824.1]
GH42
  E4K62_06615 [QBR88389.1]
GH51
  E4K62_02235 [QBR87619.1]
  E4K62_16835 [QBR90198.1]
GH65
  E4K62_13595 [QBR89616.1]
GH76
  E4K62_18315 [QBR90462.1]
GH76+CBM35+CBM35
  E4K62_18340 [QBR90467.1]
GH81
  E4K62_10610 [QBR89097.1]
GH92
  E4K62_11225 [QBR89203.1]
GH114
  E4K62_02925 [QBR87742.1]
GH116
  E4K62_17885 [QBR90387.1]
GH125
  E4K62_18335 [QBR90466.1]
GH130
  E4K62_04135 [QBR87954.1]
GH172
  E4K62_17895 [QBR90389.1]
GH176
  E4K62_12535 [QBR90735.1]
GH183+CBMnc
  E4K62_17905 [QBR90390.1]
GHnc
  E4K62_10175 [QBR90690.1]
GT2
  E4K62_00955 [QBR87393.1]
  E4K62_06845 [QBR88427.1]
  E4K62_04975 [QBR88105.1]
  E4K62_17210 [QBR90263.1]
  E4K62_11800 (fragment) [QBR89302.1]
  E4K62_11335 [QBR89220.1]
  E4K62_05005 [QBR88111.1]
  E4K62_10600 [QBR89095.1]
  E4K62_04960 [QBR88102.1]
  E4K62_11640 [QBR89274.1]
  E4K62_02885 [QBR90553.1]
  E4K62_05000 [QBR88110.1]
  E4K62_11795 (fragment) [QBR89301.1]
  E4K62_04965 [QBR88103.1]
  E4K62_07310 [QBR88510.1]
  E4K62_04950 [QBR88100.1]
GT2+GT2
  E4K62_03315 [QBR87809.1]
GT4
  E4K62_03100 [QBR87776.1]
  E4K62_03265 [QBR87802.1]
  E4K62_03535 [QBR87844.1]
  E4K62_03115 [QBR90556.1]
  E4K62_17865 [QBR90383.1]
  E4K62_04835 [QBR88078.1]
  E4K62_04930 [QBR88096.1]
  E4K62_17860 [QBR90382.1]
  E4K62_07920 (GlgA) [QBR88620.1]
  E4K62_04875 [QBR88086.1]
GT20
  E4K62_10575 (OtsA) [QBR89091.1]
GT26
  E4K62_03320 [QBR87810.1]
GT28
  E4K62_07020 [QBR88459.1]
GT35
  E4K62_06875 (GlgP) [QBR88432.1]
GT39
  E4K62_12325 [QBR90733.1]
GT51
  E4K62_13485 [QBR89597.1]
  E4K62_15945 [QBR90044.1]
GT53
  E4K62_04940 [QBR88098.1]
GT119
  E4K62_07015 (FtsW) [QBR88458.1]
  E4K62_00120 [QBR87239.1]
GT128
  E4K62_03080 [QBR87772.1]
GTnc
  E4K62_03260 [QBR87801.1]
  E4K62_03095 (fragment) [QBR87775.1]
  E4K62_15800 [QBR90023.1]
  E4K62_04860 [QBR88083.1]
  E4K62_04970 (fragment) [QBR88104.1]
  E4K62_04870 [QBR88085.1]
  E4K62_04855 [QBR88082.1]
  E4K62_04810 [QBR88074.1]
  E4K62_05030 [QBR88116.1]
CE7
  E4K62_04180 [QBR87963.1]
CE9
  E4K62_04235 (NagA) [QBR87972.1]
CBM32+CBM32
  E4K62_03800 [QBR87893.1]
CBM48+GH13
  E4K62_02310 (GlgX) [QBR87633.1]
  E4K62_02320 (TreZ) [QBR87635.1]
  E4K62_10125 (GlgB) [QBR89012.1]
  E4K62_10115 (GlgX) [QBR89010.1]
CBM50
  E4K62_11160 [QBR89193.1]
CBM50+CBM50+GH184
  E4K62_06960 [QBR88447.1]

The entry described above is Microbacterium wangchenii dk512.